A KEGG organism pathway
Organism: Pseudomonas fortuita (Prokaryotes > Bacteria > other Gammaproteobacteria > Pseudomonas)
Projected from a reference pathway through KEGG orthologs, so not all of it need apply to this organism.

## Genes
  mutS (OZ911_05755): (GenBank) DNA mismatch repair protein MutS [K03555]
  mutL (OZ911_26135): (GenBank) DNA mismatch repair endonuclease MutL [K03572]
  uvrD (OZ911_28525): (GenBank) DNA helicase II [K03657; EC 5.6.2.4]
  sbcB (OZ911_23345): (GenBank) exodeoxyribonuclease I [K01141; EC 3.1.11.1]
  xseA (OZ911_05045): (GenBank) exodeoxyribonuclease VII large subunit [K03601; EC 3.1.11.6]
  OZ911_02870: exodeoxyribonuclease VII small subunit [K03602; EC 3.1.11.6]
  recJ (OZ911_05320): (GenBank) single-stranded-DNA-specific exonuclease RecJ [K07462; EC 3.1.-.-]
  OZ911_02645: single-stranded DNA-binding protein [K03111]
  OZ911_08320: single-stranded DNA-binding protein [K03111]
  OZ911_12585: single-stranded DNA-binding protein [K03111]
  dnaE (OZ911_05665): (GenBank) DNA polymerase III subunit alpha [K02337; EC 2.7.7.7]
  dnaN (OZ911_00010): (GenBank) DNA polymerase III subunit beta [K02338; EC 2.7.7.7]
  dnaX (OZ911_20350): (GenBank) DNA polymerase III subunit gamma/tau [K02343; EC 2.7.7.7]
  holA (OZ911_25630): (GenBank) DNA polymerase III subunit delta [K02340; EC 2.7.7.7]
  OZ911_07285: DNA polymerase III subunit delta' [K02341; EC 2.7.7.7]
  OZ911_01890: 3'-5' exonuclease [K02342; EC 2.7.7.7]
  dnaQ (OZ911_19750): (GenBank) DNA polymerase III subunit epsilon [K02342; EC 2.7.7.7]
  OZ911_25480: 3'-5' exonuclease [K02342; EC 2.7.7.7]
  OZ911_04825: DNA polymerase III subunit chi [K02339; EC 2.7.7.7]
  ligA (OZ911_20370): (GenBank) NAD-dependent DNA ligase LigA [K01972; EC 6.5.1.2]
  ligB (OZ911_26495): (GenBank) NAD-dependent DNA ligase LigB [K01972; EC 6.5.1.2]
  OZ911_27355: DNA adenine methylase [K06223; EC 2.1.1.72]

Name of this pathway: Mismatch repair - Pseudomonas fortuita
KEGG pathway pfou03430
Class: Genetic Information Processing > Replication and repair
